Organism: Solanum tuberosum
Source: MapMan bin assignment (PLAZA 5.0)

Genes assigned to this bin (1):
- LOC102598886 (lysine-rich arabinogalactan protein 18-like)

MapMan bin: Cell wall organisation > cell wall proteins > hydroxyproline-rich glycoprotein activities > arabinogalactan-protein activities > lysine-rich arabinogalactan protein
Identifier: 21.4.1.1.2
Parent bin: Cell wall organisation > cell wall proteins > hydroxyproline-rich glycoprotein activities > arabinogalactan-protein activities
